Organism: Ponticoccus alexandrii C31, genome GCF_016806125.1 (Alphaproteobacteria); 4 of 4 orthologous groups of one pathway present.

- ProB, Glutamate 5-kinase (COG0263; EC 2.7.2.11): GQA70_RS07675 (WP_023850926.1, 368 aa)
- ProA, Gamma-glutamyl phosphate reductase (COG0014; EC 1.2.1.41): GQA70_RS07680 (WP_023850927.1, 421 aa)
- ProC, Pyrroline-5-carboxylate reductase (COG0345; EC 1.5.1.2): GQA70_RS01785 (WP_023851919.1, 271 aa), GQA70_RS06330 (WP_031323129.1, 263 aa), GQA70_RS23965 (WP_039616360.1, 270 aa)
- OCDMu, Ornithine cyclodeaminase (COG2423; EC 4.3.1.12): GQA70_RS00105 (WP_023850803.1, 321 aa), GQA70_RS01225 (WP_023848470.1, 302 aa), GQA70_RS23665 (WP_023852122.1, 332 aa), GQA70_RS24015 (WP_023852053.1, 324 aa)

Pathway or system: Proline biosynthesis.
